Organism: Affinirhizobium straminoryzae. Proteins placed by automatic annotation (unreviewed entries).

Member: molybdopterin synthase (EC 2.8.1.12). Genes: FNA46_12635 (A0A549T9P5)
  2 [molybdopterin-synthase sulfur-carrier protein]-C-terminal-Gly-aminoethanethioate + cyclic pyranopterin phosphate + H2O = molybdopterin + 2 [molybdopterin-synthase sulfur-carrier protein]-C-terminal Gly-Gly + 2 H(+) [RHEA:26333]
Member: molybdopterin adenylyltransferase (EC 2.7.7.75). Genes: FNA46_14960 (A0A549T6P9)
  molybdopterin + ATP + H(+) = adenylyl-molybdopterin + diphosphate [RHEA:31331]
Member: molybdopterin molybdotransferase (EC 2.10.1.1). Genes: FNA46_03375 (A0A549TGM3)
  adenylyl-molybdopterin + molybdate = Mo-molybdopterin + AMP + H(+) [RHEA:35047]
Member: GTP 3',8-cyclase (EC 4.1.99.22). Genes: moaA (FNA46_17110, A0A549T4V7), moaA (FNA46_14955, A0A549T6Q5)
  GTP + AH2 + S-adenosyl-L-methionine = (8S)-3',8-cyclo-7,8-dihydroguanosine 5'-triphosphate + 5'-deoxyadenosine + L-methionine + A + H(+) [RHEA:49576]
Member: cyclic pyranopterin monophosphate synthase (EC 4.6.1.17). Genes: moaC (FNA46_03370, A0A549TGQ6)
  (8S)-3',8-cyclo-7,8-dihydroguanosine 5'-triphosphate = cyclic pyranopterin phosphate + diphosphate [RHEA:49580]
Other members. Genes: moaB (FNA46_09115, A0A549TBP7)

Pathway: molybdopterin biosynthesis (cofactor biosynthesis) in Affinirhizobium straminoryzae.
